One subsystem of EMBL GEMs Thioflexothrix psekupsii D3, a genome-scale metabolic model of Thioflexothrix psekupsii D3: 3 reactions and 3 genes.
The model file names no subsystems; reactions are grouped by the subsystem or pathway that their identifiers have in BiGG, VMH, KEGG or MetaCyc, so a group may be only a fragment of its pathway.

reaction | equation | compartment | EC | gene rule | PMID
Dihydroneopterin aldolase | Dihydroneopterin -> Glycolaldehyde + 2 Amino 4 hydroxy 6 hydroxymethyl 7 8 dihydropteridine | cytosol | - | WP_086489740.1 | -
Dihydropteroate synthase | 4-Aminobenzoate + 2 Amino 4 hydroxy 6 hydroxymethyl 7 8 dihydropteridine -> Dihydropteroate + H2O | cytosol | - | WP_086486693.1 | -
PABB | Chorismate + Ammonium -> 4-amino-4-deoxychorismate + H2O | cytosol | 2.6.1.85 | WP_086487849.1 | -

Subsystem: Folate biosynthesis